Pathway: Pentose and glucuronate interconversions - Halapricum salinum
KEGG pathway hsn00040
Organism: Halapricum salinum (Prokaryotes > Archaea > Methanobacteriota > Halapricum)
Projected from a reference pathway through KEGG orthologs, so not all of it need apply to this organism.
Class: Metabolism > Carbohydrate metabolism

Reactions:
UDP-glucose <=> UDP-glucuronate. UDP-glucose + H2O + 2 NAD+ <=> UDP-glucuronate + 2 NADH + 2 H+ (R00286, EC 1.1.1.22). Catalysed by UDPglucose 6-dehydrogenase: DV733_05305.
D-Glucose 1-phosphate => UDP-glucose. UTP + D-Glucose 1-phosphate <=> Diphosphate + UDP-glucose (R00289, EC 2.7.7.9). Catalysed by UTP--glucose-1-phosphate uridylyltransferase: galU (DV733_11180).
D-Xylose => D-Xylonolactone. D-Xylose + NAD+ <=> D-Xylonolactone + NADH + H+ (R01429, EC 1.1.1.121, 1.1.1.175). Catalysed by D-xylose 1-dehydrogenase (NADP+, D-xylono-1,5-lactone-forming): DV733_15500.
D-Xylose => D-Xylonolactone. D-Xylose + NADP+ <=> D-Xylonolactone + NADPH + H+ (R01430, EC 1.1.1.179). Catalysed by D-xylose 1-dehydrogenase (NADP+, D-xylono-1,5-lactone-forming): DV733_15500.
4-Deoxy-L-threo-hex-4-enopyranuronate <=> 5-Dehydro-4-deoxy-D-glucuronate (R13196, EC 4.2.99.25). Catalysed by unsaturated pyranuronate lyase: DV733_04195.
